A KEGG organism pathway
Organism: Pelecanus crispus (Dalmatian pelican) (Eukaryotes > Animals > Birds > other Neoaves)
Derived from the reference map by orthology, which does not show that the pathway is active here.

Genes:
NPC1 (104031982): Niemann-Pick C1 protein [K12385]
CHRNA1 (104026976): acetylcholine receptor subunit alpha [K04803]
NCAM2 (104031745): neural cell adhesion molecule 2 [K06491]
NCAM1 (104036888): neural cell adhesion molecule 1 [K06491]
104039139: neural cell adhesion molecule 1-like [K06491]
104038680: hepatic lectin-like [K06563]

Name of this pathway: Virion - Ebolavirus, Lyssavirus and Morbillivirus - Pelecanus crispus (Dalmatian pelican)
KEGG pathway pcri03265
Class: Genetic Information Processing > Information processing in viruses
